A KEGG organism pathway
Organism: Mycobacteroides stephanolepidis (Prokaryotes > Bacteria > Actinomycetota > Mycobacteroides)
Genes are placed on KEGG's reference pathway by orthology. The organism may not use every step.

[Reactions]
2-Hydroxy-2,4-pentadienoate => 4-Hydroxy-2-oxopentanoate. 2-Hydroxy-2,4-pentadienoate + H2O <=> 4-Hydroxy-2-oxopentanoate (R02601, EC 4.2.1.80). Catalysed by 2-keto-4-pentenoate hydratase: MSTE_00583.
4-Hydroxy-2-oxopentanoate => Pyruvate + Acetaldehyde. Acetaldehyde + Pyruvate <=> 4-Hydroxy-2-oxopentanoate (R00750, EC 4.1.3.39). Catalysed by 4-hydroxy 2-oxovalerate aldolase: MSTE_00585.
Acetaldehyde => Acetyl-CoA. Acetaldehyde + CoA + NAD+ <=> Acetyl-CoA + NADH + H+ (R00228, EC 1.2.1.10). Catalysed by acetaldehyde dehydrogenase: MSTE_00584.

The pathway described above: Dioxin degradation - Mycobacteroides stephanolepidis
KEGG pathway mste00621
Class: Metabolism > Xenobiotics biodegradation and metabolism
